siroheme biosynthesis

Organism: Brassica oleracea var. oleracea
Source: Boleracea_oleraceaCyc enzyme list, placed on PMN pathways by enzyme name (computationally predicted pathway/genome database)

Identifier: PWY-5194
Pathway class: Porphyrin Compound Biosynthesis
Linked pathways: uroporphyrinogen-III -> tetrapyrrole biosynthesis I (from glutamate)
Evidence in the reference record: experimental

Summary (from the reference record of this pathway):
General background: Siroheme is an iron-containing isobacteriochlorin, a modified tetrapyrrole similar in structure to both heme and chlorophyll that was discovered in 1973 [PMID 4583265]. Siroheme is covalently coupled to an iron-sulfur cluster ([FeS]) to form an electronically integrated metallo-cofactor for delivering electrons to substrate. Siroheme biosynthesis starts by the same route as other tetrapyrroles (see tetrapyrrole biosynthesis I (from glutamate)) and branches out on the intermediate uroporphyrinogen-III. Methylation of uroporphyrinogen-III directs it toward siroheme biosynthesis (this pathway), a heme-like prosthetic group that is found in only two but indispensable plant enzymes, sulfite and nitrite reductases [PMID 9006913]. On the other side decarboxylation of uroporphyrinogen-III results in chlorophyllide a biosynthesis I (aerobic, light-dependent) [PMID 14633982] and/or heme biosynthesis II (anaerobic) [PMID 17416636]. About the pathway: For siroheme synthesis, methylation occurs at positions 2 and 7, forming dihydrosirohydrochlorin (also known as precorrin-2) [PMID 8953249] [PMID 9006913]. The enzyme that catalyzes this reaction(s), uroporphyrin III methyltransferase, requires S-adenosyl-L-methionine as a methyl donor, and has been located in the chloroplast which coincides with the localization of other tetrapyrrole biosynthetic enzymes as well as sulfite and nitrite reductase, for which siroheme constitutes a prosthetic group. For instance, through nitrate metabolism many diverse responses at the mRNA level in Arabidopsis thaliana have been demonstrated to occur that involve various enzymes of essential metabolic and signaling pathways [PMID 10948265]. In contrast to the trifunctional counterpart enzyme in bacteria the corresponding steps in plants are catalyzed by single enzymes [PMID 9006913]. The second step of the three step pathway to siroheme, the oxidation of precorrin-2 to sirohydrochlorin is catalyzed by precorrin-2 dehydrogenase, an enzyme that has not yet been characterized in plants. The final step, the chalation of ferrous iron to sirohydrochlorin forming siroheme is catalyzed by sirohydrochlorin ferrochelatase possessing an integral Fe-S center which has been discussed as indication to the close association with the metabolism of sulfur and iron [PMID 15545265].

Reactions in order:
1. S-adenosyl-L-methionine + uroporphyrinogen-III => H+ + S-adenosyl-L-homocysteine + precorrin-1 (EC 2.1.1.107; UROPORIIIMETHYLTRANSA-RXN)
   enzyme: S-adenosyl-L-methionine:uroporphyrinogen-III C-methyltransferase, encoded by Bo4g140570
2. S-adenosyl-L-methionine + precorrin-1 => S-adenosyl-L-homocysteine + precorrin-2 (EC 2.1.1.107; RXN-8675)
   enzyme: S-adenosyl-L-methionine:precorrin-1 C-methyltransferase, encoded by Bo4g140570
3. precorrin-2 + NAD+ => 2 H+ + sirohydrochlorin + NADH (EC 1.3.1.76; DIMETHUROPORDEHYDROG-RXN)
   no enzyme is linked to this step in the database
4. sirohydrochlorin + Fe2+ => 2 H+ + siroheme (EC 4.99.1.4; SIROHEME-FERROCHELAT-RXN)
   enzyme: sirohydrochlorin ferrochelatase, encoded by Bo3g178350

Genes (2): Bo4g140570, Bo3g178350
